Organism: Aegilops tauschii
Source: PlantRegMap
Method: promoter scan with the factor's binding motif, no further support

Genes with the motif in their promoter (372):
EPlATAG00000000011, EPlATAG00000000384, EPlATAG00000000503, EPlATAG00000000703, EPlATAG00000000711, EPlATAG00000000766, EPlATAG00000000786, EPlATAG00000000878, EPlATAG00000001046, EPlATAG00000001070, EPlATAG00000001125, EPlATAG00000001230, EPlATAG00000001233, EPlATAG00000001477, EPlATAG00000001552, EPlATAG00000001556, EPlATAG00000001571, EPlATAG00000001732, EPlATAG00000001944, EPlATAG00000002053, EPlATAG00000002088, EPlATAG00000002162, EPlATAG00000002309, EPlATAG00000002375, EPlATAG00000002423,
EPlATAG00000002429, EPlATAG00000002461, EPlATAG00000002550, EPlATAG00000002619, EPlATAG00000002735, EPlATAG00000002748, EPlATAG00000002814, EPlATAG00000002895, EPlATAG00000002939, EPlATAG00000002952, EPlATAG00000002975, EPlATAG00000010020, EPlATAG00000010073, EPlATAG00000010092, F775_00030, F775_00053, F775_00143, F775_00424, F775_00460, F775_00477, F775_00503, F775_00622, F775_00662, F775_00856, F775_01024,
F775_01110, F775_01114, F775_01333, F775_01596, F775_01602, F775_01603, F775_01677, F775_01756, F775_01782, F775_01789, F775_01952, F775_02008, F775_02150, F775_02491, F775_02538, F775_02584, F775_02716, F775_02926, F775_02964, F775_03029, F775_03225, F775_03433, F775_03559, F775_03752, F775_03838,
F775_03939, F775_03965, F775_03981, F775_04049, F775_04117, F775_04487, F775_04783, F775_05000, F775_05033, F775_05042, F775_05092, F775_05108, F775_05475, F775_05541, F775_05542, F775_05693, F775_05876, F775_06061, F775_06093, F775_06111, F775_06328, F775_06422, F775_06576, F775_06628, F775_06763,
F775_06909, F775_07185, F775_07186, F775_07214, F775_07272, F775_07344, F775_07410, F775_07460, F775_07524, F775_07626, F775_07740, F775_07939, F775_08121, F775_08159, F775_08160, F775_08174, F775_08285, F775_08514, F775_08665, F775_08884, F775_09001, F775_09026, F775_09149, F775_09273, F775_09330,
F775_09466, F775_09719, F775_10033, F775_10090, F775_10108, F775_10414, F775_10533, F775_10915, F775_10939, F775_11100, F775_11161, F775_11227, F775_11345, F775_11466, F775_11505, F775_11507, F775_11739, F775_11847, F775_11904, F775_12022, F775_12097, F775_12560, F775_12693, F775_12854, F775_13051,
F775_13053, F775_13055, F775_13133, F775_13247, F775_13296, F775_13394, F775_13448, F775_13641, F775_13725, F775_13765, F775_13833, F775_13902, F775_13925, F775_14048, F775_14120, F775_14311, F775_14324, F775_14399, F775_14608, F775_14844, F775_14962, F775_15303, F775_15361, F775_15379, F775_15622,
F775_15634, F775_15671, F775_15716, F775_15786, F775_15937, F775_16093, F775_16168, F775_16321, F775_16330, F775_16400, F775_16438, F775_16443, F775_16470, F775_16494, F775_16573, F775_16638, F775_16712, F775_16773, F775_16917, F775_16948, F775_17007, F775_17097, F775_17347, F775_17349, F775_17360,
F775_17621, F775_17640, F775_17673, F775_18225, F775_18272, F775_18435, F775_18550, F775_18555, F775_18648, F775_18765, F775_18819, F775_19035, F775_19046, F775_19078, F775_19215, F775_19334, F775_19401, F775_19421, F775_19451, F775_19715, F775_20157, F775_20438, F775_20448, F775_20453, F775_20846,
F775_20891, F775_20910, F775_21107, F775_21159, F775_21173, F775_21176, F775_21495, F775_21863, F775_21923, F775_21962, F775_21998, F775_22000, F775_22019, F775_22083, F775_22131, F775_22158, F775_22484, F775_22617, F775_22625, F775_22691, F775_22721, F775_22871, F775_23001, F775_23130, F775_23219,
F775_23308, F775_23354, F775_23376, F775_23564, F775_23586, F775_23611, F775_23855, F775_23870, F775_23874, F775_24105, F775_24184, F775_24316, F775_24415, F775_24611, F775_24688, F775_24732, F775_24782, F775_24825, F775_24867, F775_25069, F775_25083, F775_25127, F775_25238, F775_25303, F775_25322,
F775_25528, F775_25640, F775_25705, F775_25752, F775_25816, F775_25884, F775_25907, F775_25923, F775_25974, F775_26016, F775_26096, F775_26135, F775_26167, F775_26753, F775_26761, F775_27017, F775_27060, F775_27232, F775_27281, F775_27328, F775_27340, F775_27385, F775_27828, F775_27831, F775_27888,
F775_28165, F775_28211, F775_28285, F775_28300, F775_28307, F775_28394, F775_28573, F775_28690, F775_28775, F775_28829, F775_28838, F775_28896, F775_29032, F775_29063, F775_29288, F775_29462, F775_29484, F775_29826, F775_29884, F775_29896, F775_30019, F775_30029, F775_30097, F775_30137, F775_30164,
F775_30290, F775_30548, F775_30833, F775_31299, F775_31578, F775_31603, F775_31743, F775_31979, F775_32053, F775_32073, F775_32360, F775_32390, F775_32522, F775_32584, F775_32614, F775_32650, F775_32725, F775_32766, F775_32803, F775_32851, F775_33000, F775_33007, F775_33038, F775_33228, F775_33292,
F775_42417, F775_42428, F775_42468, F775_42722, F775_42927, F775_43172, F775_43307, F775_43341, F775_43443, F775_43500, F775_43508, F775_43516, F775_43623, F775_43702, F775_43854, F775_43983, F775_44037, F775_52189, F775_52204, F775_52483, F775_52636, F775_52715

Regulon: F775_13221 targets
